Creatine biosynthesis in Symbiodinium microadriaticum

Class: Amine and polyamine biosynthesis. Proteins placed by automatic annotation (unreviewed entries).

Other members. Genes: gatm (AK812_SmicGene7696, A0A1Q9EMV1)
